Organism: Gallus gallus

Receptors in cell-cell communication lists:
- ADIPOR1: listed by ConnectomeDB2025; inferred from the human pair; PMID 21836066
- MFRP: listed by ConnectomeDB2025; inferred from the human pair; PMID 21810984

Ligand: C1QTNF5